L-arabinan degradation in Fusarium pseudoanthophilum

Class: Glycan metabolism. Proteins placed by automatic annotation (unreviewed entries).

Other members. Genes: FPANT_8756 (A0A8H5KYZ9), FPANT_2994 (A0A8H5PNM7), FPANT_901 (A0A8H5Q2B4), FPANT_925 (A0A8H5V2U9)
